Pentose and glucuronate interconversions in Planococcus massiliensis DSM 28915
Subsystem of AGORA2 Planococcus massiliensis DSM 28915, a genome-scale metabolic model of Planococcus massiliensis DSM 28915, version 2.01. It holds 9 reactions and 12 genes.
Reactions are grouped by the subsystem they have in other AGORA2 strains.

reaction | equation | compartment | EC | gene rule | PMID
2DHGLCNOR: 2-dehydro-D-gluconate:NADP+ 2-oxidoreductase | 2-Dehydro-D-gluconate + NADP+ ⇌ 2,5-diketo-D-gluconate + H+ + NADPH | cytoplasm | - | BN1080_RS13590 | -
ABTOXy: L-arabinitol:NADP oxidoreductase | L-arabinitol + NADP+ ⇌ L-arabinose + H+ + NADPH | cytoplasm | 1.1.1.21 | BN1080_RS12080 or BN1080_RS04870 or BN1080_RS04790 | -
GUI1: glucuronate isomerase (D-glucuronate) | D-glucuronate ⇌ D-Fructuronate | cytoplasm | 5.3.1.12 | BN1080_RS01280 | -
MANAO: Mannonate oxidoreductase | D-Mannonate + NAD+ ⇌ D-Fructuronate + H+ + NADH | cytoplasm | 1.1.1.57 | BN1080_RS14090 | -
GUI2: glucuronate isomerase (D-galacturonate) | D-Galacturonate ⇌ D-Tagaturonate | cytoplasm | 5.3.1.12 | BN1080_RS01280 | -
MNNH: D-mannonate hydrolyase | D-Mannonate → 2-Dehydro-3-deoxy-D-gluconate + H2O | cytoplasm | 4.2.1.8 | BN1080_RS14095 or BN1080_RS01285 | -
DDGLK: 2-dehydro-3-deoxygluconokinase | 2-Dehydro-3-deoxy-D-gluconate + ATP → 2-Dehydro-3-deoxy-D-gluconate 6-phosphate + ADP + H+ | cytoplasm | 2.7.1.178, 2.7.1.45 | BN1080_RS14105 | -
UDPGDr: UDPglucoseNAD+ oxidoreductase | H2O + 2 NAD+ + UDPglucose ⇌ 3 H+ + 2 NADH + UDP-D-glucuronate | cytoplasm | 1.1.1.22 | BN1080_RS04625 or BN1080_RS05035 | -
XYLI1: xylose isomerase | aldehydo-D-xylose ⇌ D-xylulose | cytoplasm | 5.3.1.5 | BN1080_RS14160 | -

Genes: BN1080_RS13590, BN1080_RS12080, BN1080_RS04870, BN1080_RS04790, BN1080_RS14105, BN1080_RS01280, BN1080_RS14090, BN1080_RS14095, BN1080_RS01285, BN1080_RS04625, BN1080_RS05035, BN1080_RS14160